MapMan bin: Coenzyme metabolism > iron-sulfur cluster assembly machinery > plastidial SUF system > assembly phase
Species: Selaginella moellendorffii
Database: MapMan bin assignment (PLAZA 5.0)
Identifier: 7.11.1.1
Parent bin: Coenzyme metabolism > iron-sulfur cluster assembly machinery > plastidial SUF system
Child terms with annotated genes: Coenzyme metabolism > iron-sulfur cluster assembly machinery > plastidial SUF system > assembly phase > SUF-BCD scaffold complex (4); Coenzyme metabolism > iron-sulfur cluster assembly machinery > plastidial SUF system > assembly phase > SUF-SE sulfur transfer complex (3)

Coenzyme metabolism > iron-sulfur cluster assembly machinery > plastidial SUF system > assembly phase > SUF-BCD scaffold complex (4):
SMO304G0032, SMO118G0281, SMO356G0179, SMO347G0487

Coenzyme metabolism > iron-sulfur cluster assembly machinery > plastidial SUF system > assembly phase > SUF-SE sulfur transfer complex (3):
SMO351G0259, SMO347G0159, SMO367G0357
